# ephrin - ephrin receptor bidirectional signaling axis

Organism: Mus musculus
Source: Rat Genome Database Pathway Ontology annotations
Evidence codes: ISO sequence orthology

Ephrins and their receptors constitute a bidirectional signaling pathway transducing forward signals through the receptors and reverse signals through the ephrins that influence the behavior of both interacting cells. The Eph/ephrin axis plays important roles in cell morphology, adhesion and migration. Its disruption has been implicated in several human cancers.

Genes annotated directly: ISO from PID (84):
- Blk (Blk proto-oncogene, Src family tyrosine kinase)
- Rras (RAS oncogene related)
- Pik3r5 (phosphoinositide-3-kinase regulatory subunit 5)
- Trf (transferrin)
- Epha5 (Eph receptor A5)
- Map4k4 (mitogen-activated protein kinase kinase kinase kinase 4)
- Itsn1 (intersectin 1 (SH3 domain protein 1A))
- Map3k7 (mitogen-activated protein kinase kinase kinase 7)
- Rac1 (Rac family small GTPase 1)
- Pxn (paxillin)
- Arhgap35 (Rho GTPase activating protein 35)
- Ptpn13 (protein tyrosine phosphatase, non-receptor type 13)
- Epha7 (Eph receptor A7)
- Nck2 (non-catalytic region of tyrosine kinase adaptor protein 2)
- Plcg1 (phospholipase C, gamma 1)
- Bcar1 (breast cancer anti-estrogen resistance 1)
- Epha1 (Eph receptor A1)
- Epha2 (Eph receptor A2)
- Mapk1 (mitogen-activated protein kinase 1)
- Ephb2 (Eph receptor B2)
- Mapk8 (mitogen-activated protein kinase 8)
- Inppl1 (inositol polyphosphate phosphatase-like 1)
- Nras (Nras proto-oncogene, GTPase)
- Fgg (fibrinogen gamma chain)
- Lyn (Lyn proto-oncogene, Src family tyrosine kinase)
- Vav2 (vav guanine nucleotide exchange factor 2)
- Itgb3 (integrin beta 3)
- Cbl (Cbl proto-oncogene)
- Rhoa (ras homolog family member A)
- Fga (fibrinogen alpha chain)
- Ephb1 (Eph receptor B1)
- Pak1 (p21 (RAC1) activated kinase 1)
- Dnm1 (dynamin 1)
- Fgb (fibrinogen beta chain)
- Mapk3 (mitogen-activated protein kinase 3)
- Epha8 (Eph receptor A8)
- Fyn (Fyn proto-oncogene, Src family tyrosine kinase)
- Wasl (WASP like actin nucleation promoting factor)
- Synj1 (synaptojanin 1)
- Grb7 (growth factor receptor bound protein 7)
- Vav3 (vav guanine nucleotide exchange factor 3)
- Gria1 (glutamate receptor, ionotropic, AMPA1 (alpha 1))
- Efnb2 (ephrin B2)
- Efnb3 (ephrin B3)
- Grb2 (growth factor receptor bound protein 2)
- Epha3 (Eph receptor A3)
- Cxcr4 (C-X-C motif chemokine receptor 4)
- Rap1a (Rap1a member of RAS oncogene family)
- Ephb3 (Eph receptor B3)
- Fgr (FGR proto-oncogene, Src family tyrosine kinase)
- Kalrn (kalirin, RhoGEF kinase)
- Cdc42 (cell division cycle 42)
- Map2k4 (mitogen-activated protein kinase kinase 4)
- Rock1 (Rho-associated coiled-coil containing protein kinase 1)
- Hck (Hck proto-oncogene, Src family tyrosine kinase)
- Pik3cg (phosphatidylinositol-4,5-bisphosphate 3-kinase catalytic subunit gamma)
- Ngef (neuronal guanine nucleotide exchange factor)
- Pik3r6 (phosphoinositide-3-kinase regulatory subunit 6)
- Cdk5 (cyclin dependent kinase 5)
- Tiam1 (T cell lymphoma invasion and metastasis 1)
- Epha4 (Eph receptor A4)
- Efna1 (ephrin A1)
- Pik3r1 (phosphoinositide-3-kinase regulatory subunit 1)
- Ephb4 (Eph receptor B4)
- Crkl (Crk like proto-oncogene, adaptor protein)
- Itga2b (integrin alpha 2b)
- Epha6 (Eph receptor A6)
- Crk (Crk proto-oncogene, adaptor protein)
- Map2k1 (mitogen-activated protein kinase kinase 1)
- Yes1 (YES proto-oncogene 1, Src family tyrosine kinase)
- Acp1 (acid phosphatase 1, soluble)
- Hras (Hras proto-oncogene, GTPase)
- Efna3 (ephrin A3)
- Efna5 (ephrin A5)
- Pik3ca (phosphatidylinositol-4,5-bisphosphate 3-kinase catalytic subunit alpha)
- Src (src proto-oncogene, non-receptor tyrosine kinase)
- Nck1 (non-catalytic region of tyrosine kinase adaptor protein 1)
- Rgs3 (regulator of G-protein signaling 3)
- Arhgef15 (Rho guanine nucleotide exchange factor 15)
- Rasa1 (RAS p21 protein activator 1)
- Lck (lck proto-oncogene, Src family tyrosine kinase)
- Efnb1 (ephrin B1)
- Rap1b (RAS related protein 1b)
- Efna2 (ephrin A2)

Identifier: PW:0000322
Synonyms: eph/ephrin receptor bidirectional signaling axis
Parent terms: is a cell-cell signaling pathway
